Ubiquinone biosynthesis in Acetivibrio thermocellus ATCC 27405

Genome GCF_000015865.1 (Clostridia); 3 of 9 orthologous groups present.

- UbiA, 4-hydroxybenzoate polyprenyltransferase (COG0382; EC 2.5.1.39): CTHE_RS14055 (WP_003515390.1, 301 aa)
  an all-trans-polyprenyl diphosphate + 4-hydroxybenzoate = a 4-hydroxy-3-(all-trans-polyprenyl)benzoate + diphosphate
- AarF, Probable protein kinase of UbiI (COG0661): CTHE_RS13900 (WP_041734545.1, 566 aa)
- UbiG, 2-polyprenyl-6-hydroxyphenol methylase (COG2227; EC 2.1.1.222): CTHE_RS08690 (WP_011838189.1, 243 aa), CTHE_RS10165 (WP_003513954.1, 244 aa), CTHE_RS11190 (WP_020457722.1, 291 aa), CTHE_RS11605 (WP_003513592.1, 214 aa), CTHE_RS14435 (WP_020457915.1, 465 aa)
  a 3-(all-trans-polyprenyl)benzene-1,2-diol + S-adenosyl-L-methionine = a 2-methoxy-6-(all-trans-polyprenyl)phenol + S-adenosyl-L-homocysteine + H(+)
Not found in this genome: UbiC (COG3161), UbiD (COG0043), UbiX (COG0163), UbiH (COG0654), COQ7 (COG2941), COQ4 (COG5031)
